Alternate Carbon Metabolism in Haloglycomyces albus DSM 45210
Subsystem of EMBL GEMs Haloglycomyces albus DSM 45210, a genome-scale metabolic model of Haloglycomyces albus DSM 45210. It holds 52 reactions and 45 genes.
The model file names no subsystems; reactions are grouped by the subsystem or pathway that their identifiers have in BiGG, VMH, KEGG or MetaCyc, so a group may be only a fragment of its pathway.

- H2O + 2-Hydroxyhepta-2-4-dienedioate -> 2,4-Dihydroxyhept-2-enedioate in the cytosol. 2hh24dd hydratase, no gene assigned.
- 2,4-Dihydroxyhept-2-enedioate -> Pyruvate + Succinic semialdehyde in the cytosol. 2,4-dihydroxyhept-2-ene-1,7-dioic acid aldolase (EC 4.1.2.52), no gene assigned.
- Methylisocitrate <-> Pyruvate + Succinate in the cytosol. Methylisocitrate lyase (EC 4.1.3.30), encoded by WP_025274875.1.
- 3-(3-hydroxy-phenyl)propionate + H+ + Nicotinamide adenine dinucleotide - reduced + O2 -> 3-(2,3-Dihydroxyphenyl)propanoate + H2O + Nicotinamide adenine dinucleotide in the cytosol. 3-(3-hydroxy-phenyl)propionate hydroxylase (EC 1.14.13.127), encoded by WP_025274533.1.
- 3-(2,3-Dihydroxyphenyl)propanoate + O2 -> H+ + 2-Hydroxy-6-oxonona-2,4-diene-1,9-dioate in the cytosol. 2,3-dihydroxypheylpropionate 1,2-dioxygenase (EC 1.13.11.16), no gene assigned.
- H2O + 2-Hydroxy-6-oxonona-2,4-diene-1,9-dioate -> H+ + 2-Oxopent-4-enoate + Succinate in the cytosol. 2-hydroxy-6-ketonona-2,4-dienedioic acid hydrolase (EC 3.7.1.14), encoded by WP_025273629.1.
- H2O + 2-Oxopent-4-enoate -> 4-Hydroxy-2-oxopentanoate in the cytosol. 2-oxopent-4-enoate hydratase (EC 4.2.1.80), encoded by WP_025274850.1.
- Acetoacetate + Acetyl-CoA -> Acetoacetyl-CoA + Acetate in the cytosol. Acetyl-CoA:acetoacetyl-CoA transferase (EC 2.8.3.8), no gene assigned.
- N-Acetyl-D-glucosamine 6-phosphate + H2O -> Acetate + D-Glucosamine 6-phosphate in the cytosol. N-acetylglucosamine-6-phosphate deacetylase (EC 3.5.1.25), encoded by WP_051463045.1.
- D-Glucosamine 6-phosphate + H2O -> D-Fructose 6-phosphate + Ammonium in the cytosol. Glucosamine-6-phosphate deaminase (EC 3.5.99.6), no gene assigned.
- D-Mannose 6-phosphate <-> D-Fructose 6-phosphate in the cytosol. Mannose-6-phosphate isomerase (EC 5.3.1.8), encoded by WP_025272204.1.
- Butanal + H2O + Nicotinamide adenine dinucleotide -> Butyrate (n-C4:0) + 2 H+ + Nicotinamide adenine dinucleotide - reduced in the cytosol. Aldehyde dehydrogenase (butanal, NAD), encoded by WP_025274016.1.
- Butanal + H2O + Ferredoxin (oxidized form 4:2) <-> Butyrate (n-C4:0) + 3 H+ + Ferredoxin (reduced form 4:2) in the cytosol. Butyraldehyde:ferredoxin oxidoreductase, no gene assigned.
- Allantoate + 2 H+ + 2 H2O -> CO2 + 2 Ammonium + (-)-Ureidoglycolate in the cytosol. Allantoate amidohydrolase (EC 3.5.3.9), encoded by WP_025273925.1.
- D Arabinose <-> D-Ribulose in the cytosol. L-fucose isomerase (EC 5.3.1.3), no gene assigned.
- L-Arabinose <-> L-Ribulose in the cytosol. L-arabinose isomerase (EC 5.3.1.4), encoded by WP_025272425.1.
- ATP + L-Ribulose -> ADP + H+ + L-Ribulose 5-phosphate in the cytosol. L-ribulokinase (L-ribulose) (EC 2.7.1.16), encoded by WP_029767220.1.
- L-Ribulose 5-phosphate <-> D-Xylulose 5-phosphate in the cytosol. L-ribulose-phosphate 4-epimerase (EC 5.1.3.4), encoded by WP_029767221.1.
- L-Arginine + H2O -> L-Citrulline + Ammonium in the cytosol. Arginine deiminase (EC 3.5.3.6), encoded by WP_025273248.1 or WP_025274891.1.
- H2O + Cyclic diguanosine monophosphate -> H+ + 5-Phosphoguanylyl(3->5)guanosine in the cytosol. 3,5-cyclic-nucleotide phosphodiesterase, encoded by WP_025273758.1 or WP_025274008.1 or WP_084471917.1.
- D-tartrate -> H2O + Oxaloacetate in the cytosol. D(-)-tartrate dehydratase (EC 4.2.1.81), encoded by WP_025272940.1.
- H2O + Oxaloacetate + Propanoyl-CoA -> 2-Methylcitrate + Coenzyme A + H+ in the cytosol. 2-methylcitrate synthase (EC 2.3.3.5), no gene assigned.
- ATP + D-Galactose <-> ADP + Alpha-D-Galactose 1-phosphate + H+ in the cytosol. Galactokinase (EC 2.7.1.6), encoded by WP_025272418.1.
- Beta D-Galactose -> D-Galactose in the periplasm. Aldose-1-epimerase (EC 5.1.3.3), encoded by WP_025272439.1.
- ATP + D-Fructose -> ADP + D-Fructose 6-phosphate + H+ in the cytosol. Hexokinase (D-fructose:ATP) (EC 2.7.1.4), encoded by WP_025272336.1.
- Hydroxypyruvate <-> 2-Hydroxy-3-oxopropanoate in the cytosol. Hydroxypyruvate isomerase (EC 5.3.1.22), encoded by WP_025274726.1.
- 2-Hydroxy-3-oxopropanoate + H+ + Nicotinamide adenine dinucleotide - reduced <-> (R)-Glycerate + Nicotinamide adenine dinucleotide in the cytosol. Tartronate semialdehyde reductase (EC 1.1.1.60), encoded by WP_025274725.1.
- H2O + Lactose -> D-Galactose + D-Glucose in the periplasm. B-galactosidase (EC 3.2.1.23), no gene assigned.
- H2O + L-Lactaldehyde + Nicotinamide adenine dinucleotide -> 2 H+ + L-Lactate + Nicotinamide adenine dinucleotide - reduced in the cytosol. Lactaldehyde dehydrogenase (EC 1.2.1.22), encoded by WP_025274016.1.
- H+ + L-Lactaldehyde + Nicotinamide adenine dinucleotide - reduced <-> (S)-Propane-1,2-diol + Nicotinamide adenine dinucleotide in the cytosol. Lacaldehyde reductase (S-propane-1,2-diol forming) (EC 1.1.1.77), encoded by WP_029767560.1.
- D-Malate + Nicotinamide adenine dinucleotide -> CO2 + Nicotinamide adenine dinucleotide - reduced + Pyruvate in the cytosol. Malate decarboxylating oxidoreductase (decarboxylating) (EC 1.1.1.83), encoded by WP_025272513.1.
- Succinyl-CoA -> (R)-Methylmalonyl-CoA in the cytosol. Methylmalonyl-CoA mutase (EC 5.4.99.2), encoded by WP_025273328.1 and WP_025273466.1.
- (R)-Methylmalonyl-CoA <-> (S)-Methylmalonyl-CoA in the cytosol. Methylmalonyl-CoA epimerase (EC 5.1.99.1), encoded by WP_025273659.1.
- 2-Phosphoglycolate + H2O -> Glycolate + Phosphate in the cytosol. Phosphoglycolate phosphatase (EC 3.1.3.18), encoded by WP_025272503.1 or WP_084472008.1.
- Glycolate + Ubiquinone-8 -> Glyoxylate + Ubiquinol-8 in the cytosol. Glycolate oxidase, encoded by WP_025273326.1.
- Glycolate + Menaquinone 8 -> Glyoxylate + Menaquinol 8 in the cytosol. Glycolate oxidase, encoded by WP_025273326.1.
- 2-Demethylmenaquinone 8 + Glycolate -> 2-Demethylmenaquinol 8 + Glyoxylate in the cytosol. Glycolate oxidase, encoded by WP_025273326.1.
- D-Glucose 1-phosphate <-> D-Glucose 6-phosphate in the cytosol. Phosphoglucomutase (EC 5.4.2.5), encoded by WP_084472019.1.
- D-Mannose 1-phosphate <-> D-Mannose 6-phosphate in the cytosol. Phosphomannomutase (EC 5.4.2.8), encoded by WP_025272173.1 or WP_025274013.1 or WP_084471794.1.
- H2O + D-Mannose 6-phosphate -> D-Mannose + Phosphate in the cytosol. Mannose 6-phosphate phosphatase, encoded by WP_025274543.1.
- 2-Deoxy-D-ribose 1-phosphate <-> 2-Deoxy-D-ribose 5-phosphate in the cytosol. Phosphopentomutase 2 (deoxyribose) (EC 5.4.2.7), no gene assigned.
- 2-Deoxy-D-ribose 5-phosphate -> Acetaldehyde + Glyceraldehyde 3-phosphate in the cytosol. Deoxyribose-phosphate aldolase (EC 4.1.2.4), encoded by WP_029767771.1.
- Acetaldehyde + H2O + Nicotinamide adenine dinucleotide -> Acetate + 2 H+ + Nicotinamide adenine dinucleotide - reduced in the cytosol. Aldehyde dehydrogenase (acetaldehyde, NAD) (EC 1.2.1.5), encoded by WP_025274016.1 or WP_025274020.1 or WP_029767560.1 or (WP_025274016.1 and WP_029767560.1).
- ATP + D-Ribose -> ADP + H+ + Alpha-D-Ribose 5-phosphate in the cytosol. Ribokinase (EC 2.7.1.15), no gene assigned.
- H2O + Alpha,alpha'-Trehalose 6-phosphate -> Phosphate + Trehalose in the cytosol. Trehalose-phosphatase (EC 3.1.3.12), encoded by WP_025274921.1.
- Trehalose <-> Maltose in the cytosol. Maltose trehalose isomerase (EC 5.4.99.16), no gene assigned.
- UDPglucose <-> UDPgalactose in the cytosol. UDPglucose 4-epimerase (EC 5.1.3.2), encoded by WP_025273488.1 or WP_025274486.1 or WP_025275006.1.
- ATP + Coenzyme A + Propionate (n-C3:0) -> ADP + Phosphate + Propanoyl-CoA in the cytosol. Acetate-CoA ligase (ADP-forming) (EC 6.2.1.13), encoded by WP_029767366.1.
- Phosphate + Propanoyl-CoA -> Coenzyme A + Propanoyl phosphate in the cytosol. Phosphate acetyltransferase (EC 2.3.1.8), no gene assigned.
- ADP + Propanoyl phosphate <-> ATP + Propionate (n-C3:0) in the cytosol. Propionate kinase (EC 2.7.2.15), encoded by WP_025274411.1 or WP_025274921.1.
- Glycerol 3-phosphate + H2O -> Glycerol + Phosphate in the cytosol. Glycerol-3-phosphatase (EC 3.1.3.21), encoded by WP_025272652.1.
- ATP + Glycerol -> ADP + Glycerol 3-phosphate + H+ in the cytosol. Glycerol kinase (EC 2.7.1.30), encoded by WP_025274557.1.

Genes: WP_025274533.1, WP_029767366.1, WP_051463045.1, WP_025274016.1, WP_025274020.1, WP_029767560.1, WP_025273925.1, WP_025272425.1, WP_025273248.1, WP_025274891.1, WP_025273758.1, WP_025274008.1, WP_084471917.1, WP_029767771.1, WP_025272940.1, WP_025272652.1, WP_025272418.1, WP_025272439.1, WP_025273326.1, WP_025274557.1, WP_025272336.1, WP_025273629.1, WP_025274726.1, WP_025272513.1, WP_025272204.1, WP_025274875.1, WP_025273659.1, WP_025273328.1, WP_025273466.1, WP_025274543.1, WP_025274850.1, WP_025272503.1, WP_084472008.1, WP_084472019.1, WP_025272173.1, WP_025274013.1, WP_084471794.1, WP_025274411.1, WP_025274921.1, WP_029767220.1, WP_029767221.1, WP_025274725.1, WP_025273488.1, WP_025274486.1, WP_025275006.1